Pathway: Purine metabolism - Candidatus Nitrosotenuis cloacae
KEGG pathway tah00230
Organism: Candidatus Nitrosotenuis cloacae (Prokaryotes > Archaea > Nitrososphaerota > Nitrosotenuis)
The steps and any description are KEGG's general ones. This genome's genes are matched to them by orthology.
Class: Metabolism > Nucleotide metabolism

[Adenine ribonucleotide biosynthesis, IMP => ADP,ATP (module M00049, complete in this genome)]
(1) IMP => N6-(1,2-Dicarboxyethyl)-AMP. GTP + IMP + L-Aspartate <=> GDP + Orthophosphate + N6-(1,2-Dicarboxyethyl)-AMP (R01135, EC 6.3.4.4). Catalysed by adenylosuccinate synthase: SU86_008595.
(2) N6-(1,2-Dicarboxyethyl)-AMP => AMP. N6-(1,2-Dicarboxyethyl)-AMP <=> Fumarate + AMP (R01083, EC 4.3.2.2). Catalysed by adenylosuccinate lyase: SU86_008480.
(3) AMP <=> ADP. ATP + AMP <=> 2 ADP (R00127, EC 2.7.4.3). Catalysed by adenylate kinase: SU86_004025; adenylate kinase: SU86_004485.
(4) ADP <=> ATP. ATP + NDP <=> ADP + Nucleoside triphosphate (R00331, EC 2.7.4.6). Catalysed by nucleoside-diphosphate kinase: SU86_007820.

[De novo purine biosynthesis, PRPP + glutamine => IMP (module M00048, partly present)]
(1) 5-Phospho-alpha-D-ribose 1-diphosphate + L-Glutamine => 5-Phosphoribosylamine. 5-Phosphoribosylamine + Diphosphate + L-Glutamate <=> L-Glutamine + 5-Phospho-alpha-D-ribose 1-diphosphate + H2O (R01072, EC 2.4.2.14). Catalysed by amidophosphoribosyltransferase: SU86_002220.
(2) 5-Phosphoribosylamine => 5'-Phosphoribosylglycinamide. ATP + 5-Phosphoribosylamine + Glycine <=> ADP + Orthophosphate + 5'-Phosphoribosylglycinamide (R04144, EC 6.3.4.13). Catalysed by phosphoribosylamine---glycine ligase: SU86_000400.
(3) 5'-Phosphoribosylglycinamide => 5'-Phosphoribosyl-N-formylglycinamide. 10-Formyltetrahydrofolate + 5'-Phosphoribosylglycinamide <=> Tetrahydrofolate + 5'-Phosphoribosyl-N-formylglycinamide (R04325, EC 2.1.2.2). Catalysed by phosphoribosylglycinamide formyltransferase 1: SU86_000430.
(4) 5'-Phosphoribosyl-N-formylglycinamide => 2-(Formamido)-N1-(5'-phosphoribosyl)acetamidine. ATP + 5'-Phosphoribosyl-N-formylglycinamide + L-Glutamine + H2O <=> ADP + Orthophosphate + 2-(Formamido)-N1-(5'-phosphoribosyl)acetamidine + L-Glutamate (R04463, EC 6.3.5.3). Catalysed by phosphoribosylformylglycinamidine synthase subunit PurS: SU86_002240; phosphoribosylformylglycinamidine synthase subunit PurQ / glutaminase: SU86_002230; phosphoribosylformylglycinamidine synthase subunit PurL: SU86_002225.
(5) 2-(Formamido)-N1-(5'-phosphoribosyl)acetamidine => Aminoimidazole ribotide. ATP + 2-(Formamido)-N1-(5'-phosphoribosyl)acetamidine <=> ADP + Orthophosphate + Aminoimidazole ribotide (R04208, EC 6.3.3.1). Catalysed by phosphoribosylformylglycinamidine cyclo-ligase: SU86_003175.
(6) Aminoimidazole ribotide => 5-Carboxyamino-1-(5-phospho-D-ribosyl)imidazole. ATP + Aminoimidazole ribotide + HCO3- <=> ADP + Orthophosphate + 5-Carboxyamino-1-(5-phospho-D-ribosyl)imidazole (R07404, EC 6.3.4.18). Catalysed by 5-(carboxyamino)imidazole ribonucleotide synthase: SU86_001890.
(7) 5-Carboxyamino-1-(5-phospho-D-ribosyl)imidazole <=> 1-(5-Phospho-D-ribosyl)-5-amino-4-imidazolecarboxylate (R07405, EC 5.4.99.18). Catalysed by 5-(carboxyamino)imidazole ribonucleotide mutase: SU86_001885.
(8) 1-(5-Phospho-D-ribosyl)-5-amino-4-imidazolecarboxylate <=> 1-(5'-Phosphoribosyl)-5-amino-4-(N-succinocarboxamide)-imidazole. ATP + 1-(5-Phospho-D-ribosyl)-5-amino-4-imidazolecarboxylate + L-Aspartate <=> ADP + Orthophosphate + 1-(5'-Phosphoribosyl)-5-amino-4-(N-succinocarboxamide)-imidazole (R04591, EC 6.3.2.6). Catalysed by phosphoribosylaminoimidazole-succinocarboxamide synthase: SU86_002190.
(9) 1-(5'-Phosphoribosyl)-5-amino-4-(N-succinocarboxamide)-imidazole <=> 1-(5'-Phosphoribosyl)-5-amino-4-imidazolecarboxamide. 1-(5'-Phosphoribosyl)-5-amino-4-(N-succinocarboxamide)-imidazole <=> Fumarate + 1-(5'-Phosphoribosyl)-5-amino-4-imidazolecarboxamide (R04559, EC 4.3.2.2). Catalysed by adenylosuccinate lyase: SU86_008480.
(10) 1-(5'-Phosphoribosyl)-5-amino-4-imidazolecarboxamide => 1-(5'-Phosphoribosyl)-5-formamido-4-imidazolecarboxamide. Formate + ATP + 1-(5'-Phosphoribosyl)-5-amino-4-imidazolecarboxamide <=> ADP + Orthophosphate + 1-(5'-Phosphoribosyl)-5-formamido-4-imidazolecarboxamide (R06975, EC 6.3.4.23). Catalysed by 5-formaminoimidazole-4-carboxamide-1-(beta)-D-ribofuranosyl 5'-monophosphate synthetase: SU86_001715, SU86_002275.
(11) 1-(5'-Phosphoribosyl)-5-formamido-4-imidazolecarboxamide <=> IMP. Reaction R01127. No gene is listed for this step.

[Guanine ribonucleotide biosynthesis, IMP => GDP,GTP (module M00050, partly present)]
(1) IMP => Xanthosine 5'-phosphate. IMP + NAD+ + H2O <=> Xanthosine 5'-phosphate + NADH + H+ (R01130, EC 1.1.1.205). Catalysed by IMP dehydrogenase: SU86_004655.
(2) Xanthosine 5'-phosphate => GMP. ATP + Xanthosine 5'-phosphate + Ammonia <=> AMP + Diphosphate + GMP (R01230, EC 6.3.5.2). Catalysed by GMP synthase (glutamine-hydrolysing): SU86_004675. Alternatively: ATP + Xanthosine 5'-phosphate + L-Glutamine + H2O <=> AMP + Diphosphate + GMP + L-Glutamate (R01231, EC 6.3.5.2). Catalysed by GMP synthase (glutamine-hydrolysing): SU86_004675.
(3) GMP <=> GDP. Reaction R00332. No gene is listed for this step.
(4) GDP <=> GTP. ATP + GDP <=> ADP + GTP (R00330, EC 2.7.4.6). Catalysed by nucleoside-diphosphate kinase: SU86_007820.

[Deoxyribonucleotide biosynthesis, ADP/GDP/CDP/UDP => dATP/dGTP/dCTP/dUTP (module M00053, partly present)]
(1) ADP => dADP. dADP + Thioredoxin disulfide + H2O <=> Thioredoxin + ADP (R02017, EC 1.17.4.1). Catalysed by ribonucleoside-diphosphate reductase alpha chain: SU86_005385.
(2) dADP <=> dATP. ATP + dADP <=> ADP + dATP (R01137, EC 2.7.4.6). Catalysed by nucleoside-diphosphate kinase: SU86_007820.
(3) New starting compound: GDP => dGDP. dGDP + Thioredoxin disulfide + H2O <=> GDP + Thioredoxin (R02019, EC 1.17.4.1). Catalysed by ribonucleoside-diphosphate reductase alpha chain: SU86_005385.
(4) dGDP <=> dGTP. ATP + dGDP <=> ADP + dGTP (R01857, EC 2.7.4.6). Catalysed by nucleoside-diphosphate kinase: SU86_007820.
(5) New starting compound: CDP => dCDP. dCDP + Thioredoxin disulfide + H2O <=> Thioredoxin + CDP (R02024, EC 1.17.4.1). Catalysed by ribonucleoside-diphosphate reductase alpha chain: SU86_005385.
(6) dCDP => dCTP. ATP + dCDP <=> ADP + dCTP (R02326, EC 2.7.4.6). Catalysed by nucleoside-diphosphate kinase: SU86_007820.
(7) New starting compound: UDP => dUDP. dUDP + Thioredoxin disulfide + H2O <=> Thioredoxin + UDP (R02018, EC 1.17.4.1). Catalysed by ribonucleoside-diphosphate reductase alpha chain: SU86_005385.
(8) dUDP => dUTP. ATP + dUDP <=> ADP + dUTP (R02331, EC 2.7.4.6). Catalysed by nucleoside-diphosphate kinase: SU86_007820.

[Further reactions]
- D-Ribose 5-phosphate => 5-Phospho-alpha-D-ribose 1-diphosphate. ATP + D-Ribose 5-phosphate <=> AMP + 5-Phospho-alpha-D-ribose 1-diphosphate (R01049, EC 2.7.6.1). Catalysed by ribose-phosphate pyrophosphokinase: SU86_006095.
- 1-(5'-Phosphoribosyl)-5-amino-4-imidazolecarboxamide <=> 5-Amino-4-imidazolecarboxyamide. 1-(5'-Phosphoribosyl)-5-amino-4-imidazolecarboxamide + Diphosphate <=> 5-Amino-4-imidazolecarboxyamide + 5-Phospho-alpha-D-ribose 1-diphosphate (R04378, EC 2.4.2.7). Catalysed by adenine phosphoribosyltransferase: SU86_008700.
- Adenine => Hypoxanthine. Adenine + H2O <=> Hypoxanthine + Ammonia (R01244, EC 3.5.4.2). Catalysed by adenine deaminase: SU86_004700.
- dAMP <=> dADP. ATP + dAMP <=> ADP + dADP (R01547, EC 2.7.4.3). Catalysed by adenylate kinase: SU86_004025; adenylate kinase: SU86_004485.
- AMP <=> Adenine. AMP + Diphosphate <=> Adenine + 5-Phospho-alpha-D-ribose 1-diphosphate (R00190, EC 2.4.2.7). Catalysed by adenine phosphoribosyltransferase: SU86_008700.
- Urea => HCO3- + Ammonia. Urea + 2 H2O <=> HCO3- + 2 Ammonia (R13420, EC 3.5.1.5). Catalysed by urease subunit alpha: ureC (SU86_007680); urease subunit beta: SU86_007685; urease subunit gamma: SU86_007620, SU86_007690.
- P1,P4-Bis(5'-adenosyl)tetraphosphate => ATP. P1,P4-Bis(5'-adenosyl)tetraphosphate + H2O <=> ATP + AMP (R00184, EC 3.6.1.17). Catalysed by bis(5'-nucleosidyl)-tetraphosphatase: SU86_008610.
- ATP => 3',5'-Cyclic AMP. ATP <=> 3',5'-Cyclic AMP + Diphosphate (R00089, EC 4.6.1.1). Catalysed by adenylate cyclase: SU86_001870.
- 3',5'-Cyclic AMP => AMP. 3',5'-Cyclic AMP + H2O <=> AMP (R00191, EC 3.1.4.53). Catalysed by 3',5'-cyclic-AMP phosphodiesterase: SU86_008830.
- ATP => dATP. ATP + Formate <=> dATP + CO2 + H2O (R11634, EC 1.1.98.6). Catalysed by ribonucleoside-triphosphate reductase (formate): SU86_005390.
- dGTP => dGMP. dGTP + H2O <=> dGMP + Diphosphate (R01855, EC 3.6.1.-). Catalysed by XTP/dITP diphosphohydrolase: SU86_004460.
- N6-Succino-2-amino-2'-deoxyadenylate => dZMP. N6-Succino-2-amino-2'-deoxyadenylate <=> dZMP + Fumarate (R12851, EC 4.3.2.2). Catalysed by adenylosuccinate lyase: SU86_008480.
- dZDP => dZTP. dZDP + ATP <=> dZTP + ADP (R12853, EC 2.7.4.6). Catalysed by nucleoside-diphosphate kinase: SU86_007820.
- GTP => Guanosine 3'-diphosphate 5'-triphosphate. ATP + GTP <=> AMP + Guanosine 3'-diphosphate 5'-triphosphate (R00429, EC 2.7.6.5). Catalysed by GTP pyrophosphokinase: SU86_002715.
- GTP => 3',5'-Cyclic GMP. GTP <=> 3',5'-Cyclic GMP + Diphosphate (R00434, EC 4.6.1.1). Catalysed by adenylate cyclase: SU86_001870.
- GTP => P1,P4-Bis(5'-guanosyl) tetraphosphate. P1,P4-Bis(5'-guanosyl) tetraphosphate + H2O <=> GTP + GMP (R01232, EC 3.6.1.17). Catalysed by bis(5'-nucleosidyl)-tetraphosphatase: SU86_008610.
- GTP => dGTP. GTP + Formate <=> dGTP + CO2 + H2O (R11633, EC 1.1.98.6). Catalysed by ribonucleoside-triphosphate reductase (formate): SU86_005390.
- IDP <=> ITP. ATP + IDP <=> ADP + ITP (R00722, EC 2.7.4.6). Catalysed by nucleoside-diphosphate kinase: SU86_007820.
- ITP => IMP. ITP + H2O <=> IMP + Diphosphate (R00720, EC 3.6.1.66). Catalysed by XTP/dITP diphosphohydrolase: SU86_004460.
- ADP-ribose => D-Ribose 5-phosphate. ADP-ribose + H2O <=> AMP + D-Ribose 5-phosphate (R01054, EC 3.6.1.13, 3.6.1.-). Catalysed by ADP-ribose diphosphatase: SU86_005770.
- alpha-D-Ribose 1-phosphate <=> D-Ribose 5-phosphate (R01057, EC 5.4.2.2). Catalysed by phosphomannomutase / phosphoglucomutase: SU86_007800.
- P1,P4-Bis(5'-xanthosyl) tetraphosphate => XTP. P1,P4-Bis(5'-xanthosyl) tetraphosphate + H2O <=> XTP + Xanthosine 5'-phosphate (R02805, EC 3.6.1.17). Catalysed by bis(5'-nucleosidyl)-tetraphosphatase: SU86_008610.
- XTP => Xanthosine 5'-phosphate. XTP + H2O <=> Xanthosine 5'-phosphate + Diphosphate (R02720, EC 3.6.1.66). Catalysed by XTP/dITP diphosphohydrolase: SU86_004460.
- dIDP <=> dITP. ATP + dIDP <=> ADP + dITP (R03530, EC 2.7.4.6). Catalysed by nucleoside-diphosphate kinase: SU86_007820.
- dITP => 2'-Deoxyinosine 5'-phosphate. dITP + H2O <=> 2'-Deoxyinosine 5'-phosphate + Diphosphate (R03531, EC 3.6.1.66). Catalysed by XTP/dITP diphosphohydrolase: SU86_004460.
- Sulfate => Adenylyl sulfate. ATP + Sulfate <=> Diphosphate + Adenylyl sulfate (R00529, EC 2.7.7.4). Catalysed by sulfate adenylyltransferase: SU86_006480.
- Adenylyl sulfate => 3'-Phosphoadenylyl sulfate. ATP + Adenylyl sulfate <=> ADP + 3'-Phosphoadenylyl sulfate (R00509, EC 2.7.1.25). Catalysed by adenylylsulfate kinase: SU86_006355.

[Modules complete in this genome]
- Adenine ribonucleotide biosynthesis, IMP => ADP,ATP (M00049)
- PRPP biosynthesis, ribose-5P => PRPP (M00005)
